Clusters of the STRING functional association network
Organism: Streptomyces niveus

Mixed, incl. Nitrate/nitrite sensing protein, bacterial, and Peptidase inhibitor activity: AQU66361.1, AQU66362.1, AQU66363.1, AQU66364.1, AQU66365.1, AQU70769.1, AQU66366.1, AQU66367.1
GTPase regulator activity, and Histidine phosphotransfer kinase activity: AQU71109.1, AQU68382.1, AQU71108.1, AQU71110.1, AQU70300.1
Mixed, incl. GAF domain, and Histidine phosphotransfer kinase activity: AQU68127.1, AQU68128.1, AQU68129.1, AQU68130.1, AQU68131.1
Mixed, incl. Nitrate/nitrite sensing protein, and Peptidase inhibitor activity: AQU66572.1, AQU66573.1, AQU70797.1, AQU66574.1, AQU70798.1
Mixed, incl. Histidine phosphotransfer kinase activity, and Protein of unknown function DUF742: AQU65575.1, AQU65576.1, AQU65577.1, AQU65578.1, AQU65579.1
Mixed, incl. Histidine phosphotransfer kinase activity, and Protein of unknown function DUF742: AQU66443.1, AQU66444.1, AQU66445.1, AQU66446.1, AQU66447.1
Mixed, incl. Histidine phosphotransfer kinase activity, and Protein of unknown function DUF742: AQU71345.1, AQU69846.1, AQU69847.1, AQU71346.1, AQU69848.1
Mixed, incl. Protein of unknown function DUF742, and GPN-loop GTPase: AQU65668.1, AQU65669.1, AQU65670.1, AQU65671.1, AQU65672.1
Mixed, incl. Histidine phosphotransfer kinase activity, and Protein of unknown function DUF742: AQU65894.1, AQU65895.1, AQU65896.1, AQU65897.1, AQU65898.1
Mixed, incl. S-adenosyl methyltransferase, and Domain of unknown function (DUF397): AQU65181.1, AQU65255.1, AQU70595.1, AQU65319.1, AQU65642.1, AQU65643.1, AQU65644.1, AQU70668.1, AQU70719.1, AQU66038.1, AQU66632.1, AQU66633.1, AQU67162.1, AQU67163.1, AQU67245.1, AQU67247.1, AQU67455.1, AQU67528.1, AQU67529.1, AQU67905.1, AQU67906.1, AQU67907.1, AQU68110.1, AQU68121.1, AQU68122.1, AQU68250.1, AQU68251.1, AQU69929.1, AQU69930.1, AQU69931.1, AQU70151.1, AQU70152.1, AQU71398.1, AQU70272.1, AQU71415.1, AQU70365.1, AQU70366.1, AQU70400.1
Mixed, incl. S-adenosyl methyltransferase, and Regulation of secretion: AQU65181.1, AQU65255.1, AQU70595.1, AQU65319.1, AQU65642.1, AQU65643.1, AQU65644.1, AQU70668.1, AQU70719.1, AQU66038.1, AQU67162.1, AQU67163.1, AQU67245.1, AQU67247.1, AQU67455.1, AQU67528.1, AQU67529.1, AQU68110.1, AQU68121.1, AQU68122.1, AQU68250.1, AQU68251.1, AQU69929.1, AQU69930.1, AQU69931.1, AQU70151.1, AQU70152.1, AQU71398.1, AQU70272.1, AQU71415.1, AQU70365.1, AQU70366.1, AQU70400.1
DNA excision, and DExx box DNA helicase domain superfamily: AQU66926.1, uvrB, uvrA, uvrC, AQU69795.1
S-adenosyl methyltransferase, and Regulation of secretion: AQU65181.1, AQU65255.1, AQU70595.1, AQU65319.1, AQU67162.1, AQU67163.1, AQU67245.1, AQU67247.1, AQU67455.1, AQU67528.1, AQU67529.1, AQU68110.1, AQU68250.1, AQU68251.1, AQU69929.1, AQU69930.1, AQU69931.1, AQU70151.1, AQU70152.1, AQU71398.1, AQU70272.1, AQU71415.1, AQU70365.1, AQU70366.1, AQU70400.1
S-adenosyl methyltransferase, and Regulation of secretion: AQU65181.1, AQU65255.1, AQU70595.1, AQU65319.1, AQU67245.1, AQU67247.1, AQU67528.1, AQU67529.1, AQU68110.1, AQU68250.1, AQU68251.1, AQU69929.1, AQU69930.1, AQU69931.1, AQU70151.1, AQU70152.1, AQU71398.1, AQU70365.1, AQU70366.1
S-adenosyl methyltransferase, and Regulation of secretion: AQU65181.1, AQU65255.1, AQU65319.1, AQU67245.1, AQU67247.1, AQU67528.1, AQU67529.1, AQU68110.1, AQU69929.1, AQU69930.1, AQU69931.1, AQU70152.1, AQU71398.1
Regulation of secretion, and S-adenosyl methyltransferase: AQU65181.1, AQU67245.1, AQU69931.1, AQU70152.1, AQU71398.1
Domain of unknown function DUF5753, and S-adenosyl-L-methionine dependent methyltransferase, SAV2177 type: AQU65319.1, AQU67247.1, AQU67528.1, AQU67529.1, AQU68110.1
Endodeoxyribonuclease activity, and Domain of unknown function DUF397: AQU67016.1, AQU67017.1, AQU67018.1, AQU67019.1, AQU70880.1
Mixed, incl. Histidine phosphotransfer kinase activity, and Protein of unknown function DUF742: AQU65866.1, AQU65867.1, AQU65868.1, AQU65869.1, AQU65870.1
DNA negative supercoiling activity, and DnaB-like helicase N terminal domain: AQU66149.1, AQU66162.1, gyrA, gyrB, recF, AQU70971.1, dnaA, AQU67672.1, AQU67822.1, dnaG
Mixed, incl. Cell outer membrane, and Domain of unknown function DUF5753: AQU67340.1, AQU67341.1, AQU67342.1, AQU67343.1, AQU67344.1
DNA negative supercoiling activity, and DNA polymerase complex: gyrA, gyrB, recF, AQU70971.1, dnaA
Mixed, incl. Alpha/beta hydrolase, and Domain of unknown function (DUF397): AQU67556.1, AQU67557.1, AQU67558.1, AQU67559.1, AQU67560.1, AQU67561.1, AQU67562.1
Mixed, incl. Polyketide biosynthetic process, and Leu/Phe/Val dehydrogenases active site: AQU67839.1, AQU71005.1, AQU67840.1, AQU69632.1, AQU69633.1, AQU69634.1
Mixed, incl. Pfam phage integrase family, and Restriction endonuclease: BBN63_08600, AQU70761.1, AQU66302.1, AQU70935.1, AQU67950.1, AQU70442.1
Mixed, incl. Streptogrisin prodomain, and Phosphopantothenate--cysteine ligase activity: AQU67309.1, AQU67310.1, AQU67311.1, BBN63_16085, AQU67533.1, AQU67534.1, AQU67536.1
Mixed, incl. Bacterial transcriptional activator domain, and Triglyceride catabolic process: AQU70540.1, AQU65064.1, AQU70553.1, BBN63_01895, BBN63_20025, AQU68162.1, AQU68167.1, AQU71087.1, AQU68409.1, AQU68410.1, AQU68420.1, AQU68935.1, AQU68936.1, AQU68938.1, AQU68949.1, AQU68950.1, AQU69008.1, AQU69447.1, AQU69448.1, AQU69664.1, AQU69804.1, AQU70053.1, AQU70109.1, AQU70117.1, AQU70147.1, AQU70217.1, AQU70226.1, AQU70258.1, AQU70281.1, AQU70282.1, AQU70283.1, AQU70439.1, AQU70440.1, AQU70441.1, AQU70518.1
Mixed, incl. Bacterial transcriptional activator domain, and Helix-turn-helix XRE-family like proteins: AQU70540.1, AQU65064.1, AQU70553.1, BBN63_20025, AQU68162.1, AQU68167.1, AQU68409.1, AQU68410.1, AQU68949.1, AQU68950.1, AQU69008.1, AQU69664.1, AQU69804.1, AQU70053.1, AQU70109.1, AQU70117.1, AQU70147.1, AQU70217.1, AQU70226.1, AQU70439.1, AQU70440.1, AQU70441.1, AQU70518.1
Mixed, incl. Bacterial transcriptional activator domain, and NACHT nucleoside triphosphatase: AQU65064.1, AQU70553.1, BBN63_20025, AQU68162.1, AQU68167.1, AQU68409.1, AQU68410.1, AQU69008.1, AQU69664.1, AQU69804.1, AQU70053.1, AQU70518.1
Mixed, incl. Molybdopterin cofactor biosynthetic process, and NACHT nucleoside triphosphatase: AQU65064.1, AQU70553.1, AQU69008.1, AQU69664.1, AQU69804.1, AQU70518.1
Helix-turn-helix XRE-family like proteins: AQU70540.1, AQU70109.1, AQU70117.1, AQU70147.1, AQU70217.1, AQU70226.1
Mixed, incl. Triglyceride catabolic process, and Cysteine dioxygenase type I: BBN63_01895, AQU71087.1, AQU68420.1, AQU68935.1, AQU68936.1, AQU68938.1, AQU69447.1, AQU69448.1, AQU70258.1, AQU70281.1, AQU70282.1, AQU70283.1
Triglyceride catabolic process, and Cysteine dioxygenase type I: BBN63_01895, AQU71087.1, AQU68420.1, AQU69447.1, AQU69448.1, AQU70258.1
Mostly uncharacterized, incl. Mitochondrial biogenesis AIM24, and Sporulation: AQU65054.1, AQU65055.1, AQU65204.1, AQU65205.1, AQU65313.1, AQU65314.1, AQU65357.1, AQU65358.1, AQU65498.1, AQU65564.1, AQU65740.1, AQU65741.1, AQU65742.1, AQU65743.1, AQU65744.1, AQU65745.1, AQU70677.1, AQU65747.1, AQU65749.1, AQU66490.1, AQU66491.1, AQU66492.1, AQU66493.1, AQU66497.1, AQU66498.1, AQU66499.1, AQU66500.1, AQU66501.1, AQU66502.1, AQU67743.1, AQU68180.1, AQU68182.1, AQU68900.1, AQU68901.1, AQU68902.1, AQU68904.1, AQU69357.1, AQU69358.1, AQU69359.1, AQU70363.1, AQU70418.1, AQU70419.1, AQU70420.1, AQU70421.1
Mostly uncharacterized, incl. Mitochondrial biogenesis AIM24, and Iron-containing redox enzyme: AQU65054.1, AQU65055.1, AQU65313.1, AQU65314.1, AQU65357.1, AQU65358.1, AQU65498.1, AQU65564.1, AQU66490.1, AQU66491.1, AQU66492.1, AQU66493.1, AQU66497.1, AQU66498.1, AQU66499.1, AQU66500.1, AQU66501.1, AQU66502.1, AQU67743.1, AQU68180.1, AQU68182.1, AQU68900.1, AQU68901.1, AQU68902.1, AQU68904.1, AQU69357.1, AQU69358.1, AQU69359.1, AQU70363.1, AQU70418.1, AQU70419.1, AQU70420.1, AQU70421.1
Mostly uncharacterized, incl. Mitochondrial biogenesis AIM24, and Iron-containing redox enzyme: AQU65054.1, AQU65055.1, AQU65313.1, AQU65314.1, AQU65357.1, AQU65358.1, AQU65498.1, AQU66490.1, AQU66491.1, AQU66492.1, AQU66493.1, AQU66497.1, AQU66498.1, AQU66499.1, AQU66500.1, AQU66501.1, AQU66502.1, AQU67743.1, AQU69357.1, AQU69358.1, AQU69359.1, AQU70363.1, AQU70418.1, AQU70419.1, AQU70420.1, AQU70421.1
Mixed, incl. Mitochondrial biogenesis AIM24, and Domain of unknown function (DUF3817): AQU66490.1, AQU66491.1, AQU66492.1, AQU66493.1, AQU66497.1, AQU66498.1, AQU66499.1, AQU66500.1, AQU66501.1, AQU66502.1, AQU70418.1, AQU70419.1, AQU70420.1, AQU70421.1
Mitochondrial biogenesis AIM24, and MTH1187/YkoF-like: AQU66497.1, AQU66498.1, AQU66499.1, AQU66500.1, AQU66501.1, AQU66502.1
Mixed, incl. Iron-containing redox enzyme, and SpoOM protein: AQU65054.1, AQU65055.1, AQU65313.1, AQU65314.1, AQU65357.1, AQU65358.1, AQU65498.1, AQU67743.1, AQU69357.1, AQU69358.1, AQU69359.1, AQU70363.1
Iron-containing redox enzyme, and Peptidyl-glutamine methylation: AQU65313.1, AQU65314.1, AQU65357.1, AQU65358.1, AQU70363.1
